Gut microbiome atlas model msp_1020: Valine, leucine and isoleucine degradation
Organism: unclassified Lachnospiraceae (metagenomic species pangenome msp_1020)
7 reactions.
The model file names no subsystems; reactions are grouped by the subsystem or pathway that their identifiers have in BiGG, VMH, KEGG or MetaCyc, so a group may be only a fragment of its pathway.

1. L-Leucine:2-oxoglutarate aminotransferase (rxn00806), EC 2.6.1.42, 2.6.1.6, 2.6.1.67
   2-Oxoglutarate + L-Leucine <-> L-Glutamate + 4MOP  (cytosol)

2. L-Valine:2-oxoglutarate aminotransferase (rxn00903), EC 2.6.1.42, 2.6.1.6
   2-Oxoglutarate + L-Valine <-> L-Glutamate + 3-Methyl-2-oxobutanoate  (cytosol)

3. L-Isoleucine:2-oxoglutarate aminotransferase (rxn01575), EC 2.6.1.42
   2-Oxoglutarate + L-Isoleucine <-> L-Glutamate + 3MOP  (cytosol)

4. L-3-Amino-isobutanoate:2-oxoglutarate aminotransferase (rxn02926), EC 2.6.1.22
   2-Oxoglutarate + L-3-Amino-isobutyrate <-> L-Glutamate + 3-Oxo-2-methylpropanoate  (cytosol)

5. (S)-Methylmalonate semialdehyde:NAD+ oxidoreductase (rxn02729), EC 1.2.1.3
   H2O + NAD + 3-Oxo-2-methylpropanoate -> NADH + 2 H+ + Methylmalonate  (cytosol)

6. Propanoyl-CoA:carbon-dioxide ligase (ADP-forming) (rxn01355), EC 6.4.1.3
   ATP + Propionyl-CoA + H2CO3 -> ADP + Phosphate + H+ + D-methylmalonyl-CoA  (cytosol)

7. 3-Methylbutanoyl-CoA:(acceptor) 2,3-oxidoreductase (rxn02866), EC 1.3.99.3, 1.3.99.10
   FADH2 + Dimethylacryloyl-CoA -> FAD + Isovaleryl-CoA  (cytosol)